One subsystem of Path2Models BMID000000141403, a genome-scale metabolic model of Burkholderia ambifaria (strain MC40-6): 2 reactions and 6 genes.
The model assigns no subsystems; reactions are grouped by the KEGG pathway of their KEGG reaction, so a group may be only a fragment of its pathway. Arrows are two-way because the pipeline did not curate directions.

1. Plasmenylethanolamine ethanolamine phosphohydrolase, EC 3.1.4.3
   H(+) + phosphoethanolamine + 1-O-(alk-1-enyl)-2-O-acylglycerol <-> 1-(alk-1-enyl)-2-acyl-sn-glycero-3-phosphoethanolamine + H2O  (intracellular)
   Genes: BamMC406_1048 or BamMC406_2866 or BamMC406_3083 or BamMC406_3544 or BamMC406_4229 or BamMC406_5405

2. R07384, EC 2.7.8.1
   H(+) + 1-(alk-1-enyl)-2-acyl-sn-glycero-3-phosphoethanolamine + CMP <-> 1-O-(alk-1-enyl)-2-O-acylglycerol + CDP-ethanolamine(1-)  (intracellular)
   Genes: BamMC406_1048 or BamMC406_2866 or BamMC406_3083 or BamMC406_3544 or BamMC406_4229 or BamMC406_5405

Genes: BamMC406_1048, BamMC406_2866, BamMC406_3083, BamMC406_3544, BamMC406_4229, BamMC406_5405

Subsystem: Ether lipid metabolism